16bestgem Ectocarpus fasciculatus MALE: docosahexaenoate biosynthesis IV (4-desaturase, mammals)
Organism: Ectocarpus fasciculatus
3 reactions and 8 genes.

1. RXN-13443
   (5Z,8Z,11Z,14Z,17Z)-3-oxodocosapentaenoyl-CoA + NAD(P)H + H+ => (3R,5Z,8Z,11Z,14Z,17Z)-3-hydroxydocosapentaenoyl-CoA + NAD(P)+  (cytosol)
   Genes: (E_fasciculatus_M_contig131_2858_1) or (E_fasciculatus_M_contig3_9810_1)

2. RXN-13444
   (3R,5Z,8Z,11Z,14Z,17Z)-3-hydroxydocosapentaenoyl-CoA => (2E,7Z,10Z,13Z,16Z,19Z)-docosahexaenoyl-CoA + H2O  (cytosol)
   Genes: (E_fasciculatus_M_contig42_12891_1) or (E_fasciculatus_M_contig81_17863_1 and E_fasciculatus_M_contig81_17865_1) or (E_fasciculatus_M_contig69_16437_1)

3. RXN-13445
   a reduced two electron carrier + (2E,7Z,10Z,13Z,16Z,19Z)-docosahexaenoyl-CoA => (7Z,10Z,13Z,16Z,19Z)-docosapentaenoyl-CoA + an oxidized electron carrier  (cytosol)
   Genes: (E_fasciculatus_M_contig1_402_1) or (E_fasciculatus_M_contig6_15274_1)